Sulfur metabolism - Dokdonella koreensis
KEGG pathway dko00920
Organism: Dokdonella koreensis (Prokaryotes > Bacteria > other Gammaproteobacteria > Dokdonella)
Derived from the reference map by orthology, which does not show that the pathway is active here.
Class: Metabolism > Energy metabolism

[Assimilatory sulfate reduction, sulfate => H2S (module M00176, complete in this genome)]
1) Sulfate <=> Adenylyl sulfate. ATP + Sulfate <=> Diphosphate + Adenylyl sulfate (R00529, EC 2.7.7.4). Catalysed by bifunctional enzyme CysN/CysC: I596_3355; sulfate adenylyltransferase subunit 2: I596_3356; sulfate adenylyltransferase: I596_1565.
2) Adenylyl sulfate => 3'-Phosphoadenylyl sulfate. ATP + Adenylyl sulfate <=> ADP + 3'-Phosphoadenylyl sulfate (R00509, EC 2.7.1.25). Catalysed by bifunctional enzyme CysN/CysC: I596_3355.
3) 3'-Phosphoadenylyl sulfate => Sulfite. Thioredoxin + 3'-Phosphoadenylyl sulfate <=> Thioredoxin disulfide + Sulfite + Adenosine 3',5'-bisphosphate (R02021, EC 1.8.4.8). Catalysed by phosphoadenosine phosphosulfate reductase: I596_1566.
4) Sulfite <=> Hydrogen sulfide. Hydrogen sulfide + 3 NADP+ + 3 H2O <=> Sulfite + 3 NADPH + 3 H+ (R00858, EC 1.8.1.2). Catalysed by sulfite reductase (NADPH) flavoprotein alpha-component: I596_1568, I596_1868; sulfite reductase (NADPH) hemoprotein beta-component: I596_1567.

[Further reactions]
* 3-(Methylthio)propanoyl-CoA => 3-(Methylthio)acryloyl-CoA. 3-(Methylthio)propanoyl-CoA + Acceptor <=> 3-(Methylthio)acryloyl-CoA + Reduced acceptor (R11130, EC 1.3.99.41). Catalysed by 3-(methylsulfanyl)propanoyl-CoA dehydrogenase: I596_1481.
* O-Acetyl-L-serine + Hydrogen sulfide => L-Cysteine. O-Acetyl-L-serine + Hydrogen sulfide <=> L-Cysteine + Acetate (R00897, EC 2.5.1.47). Catalysed by cysteine synthase: I596_1542, I596_1736.
* 3'-Phosphoadenylyl sulfate => Adenylyl sulfate. 3'-Phosphoadenylyl sulfate + H2O <=> Adenylyl sulfate + Orthophosphate (R00508, EC 3.1.3.7). Catalysed by 3'(2'), 5'-bisphosphate nucleotidase: I596_2771.
* O-Succinyl-L-homoserine + Hydrogen sulfide => Succinate + L-Homocysteine. O-Succinyl-L-homoserine + Hydrogen sulfide <=> L-Homocysteine + Succinate (R01288, EC 2.5.1.48). Catalysed by cystathionine gamma-synthase: I596_736.
* Sulfite => Sulfate. Sulfite + Quinone + H2O <=> Sulfate + Hydroquinone (R11487, EC 1.8.5.6). Catalysed by sulfite dehydrogenase (quinone) subunit SoeA: I596_517; sulfite dehydrogenase (quinone) subunit SoeB: I596_518; sulfite dehydrogenase (quinone) subunit SoeC: I596_520.
* Thiosulfate => Sulfite. Thiosulfate + Cyanide ion <=> Sulfite + Thiocyanate (R01931, EC 2.8.1.1). Catalysed by thiosulfate/3-mercaptopyruvate sulfurtransferase: I596_2762; thiosulfate sulfurtransferase: I596_965.
* L-Homoserine => O-Succinyl-L-homoserine. Succinyl-CoA + L-Homoserine <=> CoA + O-Succinyl-L-homoserine (R01777, EC 2.3.1.46). Catalysed by homoserine O-acetyltransferase/O-succinyltransferase: I596_2159, I596_735.

[Other genes on the map]
* I596_1474: Sulfate ABC transporter, periplasmic sulfate-binding protein, CysP [K02048]
* I596_1472: Sulfate ABC transporter, periplasmic sulfate-binding protein, CysP [K23163]
* I596_1473: Sulfate ABC transporter, permease protein CysT [K02046]
* I596_1475: Sulfate ABC transporter, inner membrane subunit, CysW [K02047]
* I596_1476: Sulfate ABC transporter, ATPase subunit, CysA [K02045; EC 7.3.2.3]

[Modules complete in this genome]
* Assimilatory sulfate reduction, sulfate => H2S (M00176)
